# Viral life cycle - HIV-1 - Edwardsiella ictaluri
KEGG pathway eic03250
Organism: Edwardsiella ictaluri (Prokaryotes > Bacteria > Enterobacteria > Edwardsiella)
Derived from the reference map by orthology, which does not show that the pathway is active here.
Class: Genetic Information Processing > Information processing in viruses

[Genes]
* NT01EI_3613: peptidyl-prolyl cis-trans isomerase, cyclophilin-type, putative [K03767; EC 5.2.1.8]
